MapMan bin: Cellular respiration > oxidative phosphorylation > cytochrome c oxidase complex > core components > component COX2
Species: Lotus japonicus
Database: MapMan bin assignment (PLAZA 5.0)
Identifier: 2.4.5.1.2
Parent bin: Cellular respiration > oxidative phosphorylation > cytochrome c oxidase complex > core components

Genes assigned to this bin (3):
- Lj5g0026615
- LjContig00315g0005262
- LjContig00315g0005528
